Organism: Floccifex porci. Proteins placed by automatic annotation (unreviewed entries).

Sub-pathway: 1-deoxy-D-xylulose 5-phosphate from D-glyceraldehyde 3-phosphate and pyruvate
Step 1 of 1: 1-deoxy-D-xylulose-5-phosphate synthase (EC 2.2.1.7). Genes: dxs (FYJ50_00980, A0A7X2N1G3)
  D-glyceraldehyde 3-phosphate + pyruvate + H(+) = 1-deoxy-D-xylulose 5-phosphate + CO2 [RHEA:12605]

Pathway: 1-deoxy-D-xylulose 5-phosphate biosynthesis (metabolic intermediate biosynthesis) in Floccifex porci.
